# Protein biosynthesis > translation elongation > eEF2 mRNA-translocation factor activity > regulatory eEF2 diphthamide-modification > diphthamide biosynthesis co-chaperone (DPH4)

Organism: Zea mays
Source: MapMan bin assignment (MapMan store resource 537)

Genes assigned to this bin (1):
- Zm00001d005899

Identifier: 17.4.2.2.4
Parent bin: Protein biosynthesis > translation elongation > eEF2 mRNA-translocation factor activity > regulatory eEF2 diphthamide-modification
